OR4D1: predicted functional interactions
Reactome functional interaction network. Organism: Homo sapiens.

OR4D1 has a predicted functional interaction (classifier score) with OR10A5 (0.90), OR1A1 (0.90), OR52J3 (0.90), OR7A5 (0.90).